Regulon: LOC104808771 targets
Species: Tarenaya hassleriana
Database: PlantRegMap
Product: B3 domain-containing transcription factor ABI3-like
Method: promoter scan with the factor's binding motif, no further support

Genes with the motif in their promoter (267):
LOC104798814, LOC104798870, LOC104798999, LOC104799376, LOC104799385, LOC104799445, LOC104799504, LOC104799811, LOC104800053, LOC104800101, LOC104800260, LOC104800270, LOC104800305, LOC104800340, LOC104800415, LOC104800626, LOC104800707, LOC104800759, LOC104800895, LOC104800974, LOC104801001, LOC104801153, LOC104801341, LOC104801359, LOC104801518,
LOC104802027, LOC104802144, LOC104802184, LOC104802320, LOC104802544, LOC104802555, LOC104802660, LOC104803157, LOC104803189, LOC104803222, LOC104803273, LOC104803297, LOC104803348, LOC104803427, LOC104803533, LOC104803540, LOC104803684, LOC104803885, LOC104803940, LOC104804022, LOC104804055, LOC104804306, LOC104804382, LOC104804528, LOC104804683,
LOC104804686, LOC104805163, LOC104805310, LOC104805396, LOC104805489, LOC104805520, LOC104805665, LOC104805742, LOC104805843, LOC104806009, LOC104806225, LOC104806296, LOC104806348, LOC104806481, LOC104806485, LOC104806608, LOC104806618, LOC104806689, LOC104806690, LOC104806722, LOC104806726, LOC104806752, LOC104806786, LOC104806993, LOC104806998,
LOC104807077, LOC104807106, LOC104807281, LOC104807388, LOC104807420, LOC104807504, LOC104807559, LOC104807635, LOC104807656, LOC104807865, LOC104808019, LOC104808030, LOC104808087, LOC104808173, LOC104808530, LOC104808567, LOC104808644, LOC104809080, LOC104809199, LOC104809820, LOC104809876, LOC104809930, LOC104809980, LOC104810284, LOC104810379,
LOC104810702, LOC104810784, LOC104810848, LOC104810948, LOC104811219, LOC104811351, LOC104811474, LOC104811564, LOC104811574, LOC104811692, LOC104811697, LOC104811749, LOC104811769, LOC104811862, LOC104811920, LOC104811943, LOC104812135, LOC104812189, LOC104812220, LOC104812223, LOC104812360, LOC104812533, LOC104812602, LOC104812707, LOC104812722,
LOC104812738, LOC104812789, LOC104812800, LOC104812848, LOC104813136, LOC104813256, LOC104813258, LOC104813308, LOC104813407, LOC104813578, LOC104813615, LOC104813848, LOC104813902, LOC104813943, LOC104814009, LOC104814240, LOC104814310, LOC104814373, LOC104814406, LOC104814506, LOC104815010, LOC104815200, LOC104815406, LOC104815450, LOC104815547,
LOC104815574, LOC104815649, LOC104815651, LOC104815788, LOC104816026, LOC104816128, LOC104816337, LOC104816720, LOC104816918, LOC104817006, LOC104817007, LOC104817089, LOC104817162, LOC104817230, LOC104817359, LOC104817597, LOC104817645, LOC104817687, LOC104817804, LOC104817972, LOC104818099, LOC104818363, LOC104818708, LOC104818950, LOC104818980,
LOC104818982, LOC104818993, LOC104819156, LOC104819272, LOC104819273, LOC104819282, LOC104819310, LOC104819569, LOC104819571, LOC104819711, LOC104819753, LOC104819794, LOC104819801, LOC104819833, LOC104819872, LOC104819975, LOC104820199, LOC104820276, LOC104820346, LOC104820382, LOC104820434, LOC104820450, LOC104820865, LOC104820948, LOC104820949,
LOC104821001, LOC104821085, LOC104821310, LOC104821311, LOC104821312, LOC104821334, LOC104821349, LOC104821529, LOC104821622, LOC104821796, LOC104821860, LOC104822077, LOC104822351, LOC104822363, LOC104822380, LOC104822430, LOC104822556, LOC104822594, LOC104822908, LOC104822959, LOC104823068, LOC104823464, LOC104823484, LOC104823599, LOC104823722,
LOC104823773, LOC104823894, LOC104824039, LOC104824044, LOC104824106, LOC104824116, LOC104824145, LOC104824212, LOC104824420, LOC104824698, LOC104824742, LOC104824765, LOC104824806, LOC104825189, LOC104825266, LOC104825274, LOC104825508, LOC104825511, LOC104825581, LOC104825661, LOC104826044, LOC104826076, LOC104826127, LOC104826376, LOC104826538,
LOC104826666, LOC104826670, LOC104826682, LOC104826784, LOC104826927, LOC104826964, LOC104826988, LOC104827101, LOC104827247, LOC104827379, LOC104827498, LOC104827594, LOC104827604, LOC104827627, TRNAK-UUU, TRNAP-UGG, TRNAY-GUA
